# CBLN1
Organism: Canis lupus familiaris

Receptors in cell-cell communication lists:
GRID2: listed by ConnectomeDB2025; inferred from the human pair; PMID 22117778
NRXN1: listed by ConnectomeDB2025; inferred from the human pair; PMID 20537373
NRXN2: listed by ConnectomeDB2025; inferred from the human pair; PMID 36395107
NRXN3: listed by ConnectomeDB2025; inferred from the human pair; PMID 36205393